Organism: Luteitalea pratensis DSM 100886, genome GCF_001618865.1 (Acidobacteriota); 1 of 2 orthologous groups of one pathway present.

- AceB, Malate synthase (COG2225; EC 2.3.3.9): LuPra_RS12240 (WP_110171004.1, 634 aa)
  glyoxylate + acetyl-CoA + H2O = (S)-malate + CoA + H(+)
Not found in this genome: AceA (COG2224)

Pathway or system: TCA cycle, glyoxylate bypass.
